Organism: Mus musculus (translated from human by orthology)

Regulation collected from pathway and interaction resources:
- Ar (Androgen receptor) regulates transcription of [this gene product] [HTRIdb; PMID 20610535]
- Hif1a (Hypoxia-inducible factor 1-alpha) regulates transcription of [this gene product] [HTRIdb; PMID 19828020]

Target: Slc16a3
Identifier: P57787
Protein name: Monocarboxylate transporter 4